A KEGG organism pathway
Organism: Candidatus Kirkpatrickella diaphorinae (Prokaryotes > Bacteria > Alphaproteobacteria > Kirkpatrickella)
Projected from a reference pathway through KEGG orthologs, so not all of it need apply to this organism.

[Reaction sequence 1 (genes listed for only part of it)]
Step 1: D-Erythrose 4-phosphate <=> 4-Phospho-D-erythronate. Reaction R01825. No gene is listed for this step.
Step 2: 4-Phospho-D-erythronate <=> 2-Oxo-3-hydroxy-4-phosphobutanoate. Reaction R04210. No gene is listed for this step.
Step 3: 2-Oxo-3-hydroxy-4-phosphobutanoate <=> O-Phospho-4-hydroxy-L-threonine. O-Phospho-4-hydroxy-L-threonine + 2-Oxoglutarate <=> 2-Oxo-3-hydroxy-4-phosphobutanoate + L-Glutamate (R05085, EC 2.6.1.52). Catalysed by phosphoserine aminotransferase: N5W20_00315.
Step 4: O-Phospho-4-hydroxy-L-threonine => 2-Amino-3-oxo-4-phosphonooxybutyrate. O-Phospho-4-hydroxy-L-threonine + NAD+ <=> 2-Amino-3-oxo-4-phosphonooxybutyrate + NADH + H+ (R05681, EC 1.1.1.262). Catalysed by 4-hydroxythreonine-4-phosphate dehydrogenase: pdxA (N5W20_09400).
Step 5: 2-Amino-3-oxo-4-phosphonooxybutyrate => 3-Amino-2-oxopropyl phosphate. 2-Amino-3-oxo-4-phosphonooxybutyrate <=> 3-Amino-2-oxopropyl phosphate + CO2 (R07406, EC 1.1.1.262). Catalysed by 4-hydroxythreonine-4-phosphate dehydrogenase: pdxA.
Step 6: 3-Amino-2-oxopropyl phosphate => Pyridoxine phosphate. 3-Amino-2-oxopropyl phosphate + 1-Deoxy-D-xylulose 5-phosphate <=> Pyridoxine phosphate + Orthophosphate + 2 H2O (R05838, EC 2.6.99.2). Catalysed by pyridoxine 5-phosphate synthase: N5W20_09405.
Step 7: Pyridoxine phosphate => Pyridoxal phosphate. Pyridoxine phosphate + Oxygen <=> Hydrogen peroxide + Pyridoxal phosphate (R00278, EC 1.4.3.5). Catalysed by pyridoxamine 5'-phosphate oxidase: pdxH (N5W20_04170).

[Further reactions]
O-Phospho-4-hydroxy-L-threonine => 4-Hydroxy-L-threonine. O-Phospho-4-hydroxy-L-threonine + H2O <=> 4-Hydroxy-L-threonine + Orthophosphate (R05086, EC 4.2.3.1). Catalysed by threonine synthase: thrC (N5W20_04675).
Pyridoxine <=> Pyridoxal. Pyridoxine + NADP+ <=> Pyridoxal + NADPH + H+ (R01708, EC 1.1.1.65). Catalysed by pyridoxine 4-dehydrogenase: N5W20_07120.
Pyridoxine <=> Pyridoxal. Pyridoxine + Oxygen <=> Pyridoxal + Hydrogen peroxide (R01711, EC 1.4.3.5). Catalysed by pyridoxamine 5'-phosphate oxidase: pdxH.
Pyridoxamine phosphate => Pyridoxal phosphate. Pyridoxamine phosphate + H2O + Oxygen <=> Pyridoxal phosphate + Ammonia + Hydrogen peroxide (R00277, EC 1.4.3.5). Catalysed by pyridoxamine 5'-phosphate oxidase: pdxH.
Pyridoxamine <=> Pyridoxal. Pyridoxamine + H2O + Oxygen <=> Pyridoxal + Ammonia + Hydrogen peroxide (R01710, EC 1.4.3.5). Catalysed by pyridoxamine 5'-phosphate oxidase: pdxH.

The pathway described above: Vitamin B6 metabolism - Candidatus Kirkpatrickella diaphorinae
KEGG pathway kdp00750
Class: Metabolism > Metabolism of cofactors and vitamins
